Pathway: Biosynthesis of various antibiotics - Jatrophihabitans telluris
KEGG pathway jtl00998
Organism: Jatrophihabitans telluris (Prokaryotes > Bacteria > Actinomycetota > Jatrophihabitans)
Projected from a reference pathway through KEGG orthologs, so not all of it need apply to this organism.
Only part of this genome's gene assignments is listed here.
Class: Metabolism > Biosynthesis of other secondary metabolites

Reactions:
  Anthraniloyl-CoA => 2-Methylquinolin-4-ol. Anthraniloyl-CoA + 2 Malonyl-CoA <=> 2-Methylquinolin-4-ol + 3 CO2 + 3 CoA (R12049, EC 2.3.1.-). Catalysed by acyl carrier protein: M6D93_13540.
